L-serine biosynthesis in Cereibacter sphaeroides 2.4.1

Class: Amino-acid biosynthesis. Proteins placed by automatic annotation (unreviewed entries).

Sub-pathway: L-serine from 3-phospho-D-glycerate
Step 1 of 3: phosphoglycerate dehydrogenase (EC 1.1.1.95). Genes: RSP_1352 (Q3IY52)
  (2R)-3-phosphoglycerate + NAD(+) = 3-phosphooxypyruvate + NADH + H(+) [RHEA:12641]
Step 2 of 3: phosphoserine transaminase (EC 2.6.1.52). Genes: serC (RSP_1351, Q3IY53)
  O-phospho-L-serine + 2-oxoglutarate = 3-phosphooxypyruvate + L-glutamate [RHEA:14329]
Step 3 of 3: phosphoserine phosphatase (EC 3.1.3.3). Genes: serB (RSP_1350, Q3IY54)
  O-phospho-L-serine + H2O = L-serine + phosphate [RHEA:21208]
  O-phospho-D-serine + H2O = D-serine + phosphate [RHEA:24873]
